sjapgem S.japonica carotenoid curated: inosine-5'-phosphate biosynthesis III
Organism: Saccharina japonica
3 reactions and 3 genes.

- IMP + H2O <-> 5-formamido-1-(5-phospho-D-ribosyl)-imidazole-4-carboxamide in the cytosol. IMP cyclohydrolase, encoded by SJ21660.
- ATP + L-aspartate + 5-amino-1-(5-phospho-D-ribosyl)imidazole-4-carboxylate -> ADP + phosphate + H+ + 5'-phosphoribosyl-4-(N-succinocarboxamide)-5-aminoimidazole in the cytosol. phosphoribosylaminoimidazole-succinocarboxamide synthase, encoded by SJ13173.
- 5'-phosphoribosyl-4-(N-succinocarboxamide)-5-aminoimidazole <-> fumarate + 5-amino-1-(5-phospho-D-ribosyl)imidazole-4-carboxamide in the cytosol. 5'-phosphoribosyl-4-(N-succinocarboxamide)-5-aminoimidazole lyase, encoded by SJ06544.